Organism: Tripterygium wilfordii
Source: MapMan bin assignment (PLAZA 5.0)

Metal cation transporter (10):
TWI09G0792, TWI75G0554, TWI18G1038, TWI38G0732, TWI59G1378, TWI31G0545, TWI53G0990, TWI23G0819, TWI18G0763, TWI31G0675

Metal cation transporter (3):
TWI09G1133, TWI14G0615, TWI59G1371

MapMan bin: Solute transport > channels > CorA family
Identifier: 24.3.3
Parent bin: Solute transport > channels
Child terms with annotated genes: Solute transport > channels > CorA family > metal cation transporter (MRS/MGT) (10); Solute transport > channels > CorA family > metal cation transporter (CorA) (3)
